AGORA2 Bacteroides uniformis ERR1203944: Ubiquinone and other terpenoid-quinone biosynthesis
Organism: Bacteroides uniformis ERR1203944
13 reactions.

1. Chorismate pyruvate lyase (CHRPL), EC 4.1.3.40
   chorismate => 4-hydroxybenzoate + Pyruvate  (cytosol)

2. Hydroxybenzoate octaprenyltransferase (HBZOPT), EC 2.5.1.39
   4-hydroxybenzoate + all-trans-Octaprenyl diphosphate => 3-Octaprenyl-4-hydroxybenzoate + Diphosphate  (cytosol)

3. Octaprenyl-hydroxybenzoate decarboxylase (OPHBDC), EC 4.1.1.-
   3-Octaprenyl-4-hydroxybenzoate + proton => 2-Octaprenylphenol + Carbon dioxide  (cytosol)

4. 2-Octaprenylphenol hydroxylase (anaerobic) (OPHHX3)
   2-Octaprenylphenol + 2 ATP + 3 Water + Nicotinamide adenine dinucleotide => 2-Octaprenyl-6-hydroxyphenol + 2 ADP + 3 proton + Nicotinamide adenine dinucleotide - reduced + 2 hydrogenphosphate  (cytosol)

5. 2-octaprenyl-6-hydroxyphenol methylase (OHPHM), EC 2.1.1.222, 2.1.1.64
   2-Octaprenyl-6-hydroxyphenol + S-Adenosyl-L-methionine => 2-Octaprenyl-6-methoxyphenol + S-Adenosyl-L-homocysteine + proton  (cytosol)

6. 2-octaprenyl-6-methoxyphenol hydroxylase (anaerobic) (OMPHHX3), EC 1.14.13.-
   2-Octaprenyl-6-methoxyphenol + 2 ATP + 3 Water + Nicotinamide adenine dinucleotide => 2-Octaprenyl-6-methoxy-1,4-benzoquinol + 2 ADP + 3 proton + Nicotinamide adenine dinucleotide - reduced + 2 hydrogenphosphate  (cytosol)

7. 2-Octaprenyl-6-methoxy-benzoquinol methylase (OMBZLM), EC 2.1.1.201
   2-Octaprenyl-6-methoxy-1,4-benzoquinol + S-Adenosyl-L-methionine => 2-Octaprenyl-3-methyl-6-methoxy- 1,4-benzoquinol + S-Adenosyl-L-homocysteine + proton  (cytosol)

8. 2-Octaprenyl-3-methyl-6-methoxy-1,4-benzoquinol hydroxylase (anaerobic) (OMMBLHX3), EC 1.14.13.-
   2-Octaprenyl-3-methyl-6-methoxy- 1,4-benzoquinol + 2 ATP + 3 Water + Nicotinamide adenine dinucleotide => 2-Octaprenyl-3-methyl-5-hydroxy-6-methoxy-1,4-benzoquinol + 2 ADP + 3 proton + Nicotinamide adenine dinucleotide - reduced + 2 hydrogenphosphate  (cytosol)

9. 3-Dimethylubiquinonol 3-methyltransferase (DMQMT), EC 2.1.1.64
   2-Octaprenyl-3-methyl-5-hydroxy-6-methoxy-1,4-benzoquinol + S-Adenosyl-L-methionine => S-Adenosyl-L-homocysteine + proton + Ubiquinol-8  (cytosol)

10. S-adenosylmethione:2-demthylmenaquinone methyltransferase (menaquinone 7), reversed (AMMQT7rev), EC 2.1.1.163
   S-Adenosyl-L-homocysteine + proton + Menaquinone 7 => 2-Demethylmenaquinone 7 + S-Adenosyl-L-methionine  (cytosol)

11. 1,4-dihydroxy-2-naphthoate polyprenyltransferase (DHNAOT7), EC 2.5.1.74
   2-Demethylmenaquinone 7 + Carbon dioxide + Nicotinamide adenine dinucleotide - reduced + Diphosphate => 1,4-Dihydroxy-2-naphthoate + all-trans-Heptaprenyl diphosphate + Nicotinamide adenine dinucleotide  (cytosol)

12. 1,4-dihydroxy-2-naphthoate octaprenyltransferase (DHNAOT4), EC 2.5.1.74
   1,4-Dihydroxy-2-naphthoate + proton + all-trans-Octaprenyl diphosphate => 2-Demethylmenaquinol 8 + Carbon dioxide + Diphosphate  (cytosol)

13. S-adenosylmethione:2-demthylmenaquinole methyltransferase (menaquinone 8) (AMMQLT8), EC 2.1.1.163
   2-Demethylmenaquinol 8 + S-Adenosyl-L-methionine => S-Adenosyl-L-homocysteine + proton + Menaquinol 8  (cytosol)